A KEGG organism pathway
Organism: Chlamydia caviae (Prokaryotes > Bacteria > Chlamydiota > Chlamydia)
The steps and any description are KEGG's general ones. This genome's genes are matched to them by orthology.

[Reaction sequence 1]
1) UMP <=> UDP. ATP + UMP <=> ADP + UDP (R00158, EC 2.7.4.22). Catalysed by uridylate kinase: pyrH (CCA_00044).
2) UDP <=> UTP. ATP + UDP <=> ADP + UTP (R00156, EC 2.7.4.6). Catalysed by nucleoside-diphosphate kinase: ndk (CCA_00121).
3) UTP => CTP. ATP + UTP + Ammonia <=> ADP + Orthophosphate + CTP (R00571, EC 6.3.4.2). Catalysed by CTP synthase: pyrG (CCA_00597). Alternatively: ATP + UTP + L-Glutamine + H2O <=> ADP + Orthophosphate + CTP + L-Glutamate (R00573, EC 6.3.4.2). Catalysed by CTP synthase: pyrG.
4) CTP <=> CDP. ATP + CDP <=> ADP + CTP (R00570, EC 2.7.4.6). Catalysed by nucleoside-diphosphate kinase: ndk.

[Reaction sequence 2]
1) ADP => dADP. dADP + Thioredoxin disulfide + H2O <=> Thioredoxin + ADP (R02017, EC 1.17.4.1). Catalysed by ribonucleoside-diphosphate reductase alpha chain: nrdA (CCA_00777); ribonucleoside-diphosphate reductase beta chain: nrdB (CCA_00776).
2) dADP => dATP. ATP + dADP <=> ADP + dATP (R01137, EC 2.7.4.6). Catalysed by nucleoside-diphosphate kinase: ndk.
3) New starting compound: GDP => dGDP. dGDP + Thioredoxin disulfide + H2O <=> GDP + Thioredoxin (R02019, EC 1.17.4.1). Catalysed by ribonucleoside-diphosphate reductase alpha chain: nrdA; ribonucleoside-diphosphate reductase beta chain: nrdB.
4) dGDP => dGTP. ATP + dGDP <=> ADP + dGTP (R01857, EC 2.7.4.6). Catalysed by nucleoside-diphosphate kinase: ndk.
5) New starting compound: CDP => dCDP. dCDP + Thioredoxin disulfide + H2O <=> Thioredoxin + CDP (R02024, EC 1.17.4.1). Catalysed by ribonucleoside-diphosphate reductase alpha chain: nrdA; ribonucleoside-diphosphate reductase beta chain: nrdB.
6) dCDP <=> dCTP. ATP + dCDP <=> ADP + dCTP (R02326, EC 2.7.4.6). Catalysed by nucleoside-diphosphate kinase: ndk.
7) New starting compound: UDP => dUDP. dUDP + Thioredoxin disulfide + H2O <=> Thioredoxin + UDP (R02018, EC 1.17.4.1). Catalysed by ribonucleoside-diphosphate reductase alpha chain: nrdA; ribonucleoside-diphosphate reductase beta chain: nrdB.
8) dUDP <=> dUTP. ATP + dUDP <=> ADP + dUTP (R02331, EC 2.7.4.6). Catalysed by nucleoside-diphosphate kinase: ndk.

[Reaction sequence 3 (genes listed for only part of it)]
1) UDP => dUDP. Reaction R02018 (nrdA, nrdB), as in step 7 of reaction sequence 2.
2) dUDP <=> dUTP. Reaction R02331 (ndk), as in step 8 of reaction sequence 2.
3) dUTP => dUMP. dUTP + H2O <=> dUMP + Diphosphate (R02100, EC 3.6.1.23). Catalysed by dUTP diphosphatase: dut (CCA_00347).
4) dUMP => dTMP. Reaction R02101 or R06613. No gene is listed for this step.
5) dTMP => dTDP. ATP + dTMP <=> ADP + dTDP (R02094, EC 2.7.4.9). Catalysed by dTMP kinase: tmk (CCA_00508).
6) dTDP <=> dTTP. ATP + dTDP <=> ADP + dTTP (R02093, EC 2.7.4.6). Catalysed by nucleoside-diphosphate kinase: ndk.

[Further reactions]
Orotate + 5-Phospho-alpha-D-ribose 1-diphosphate <=> Orotidine 5'-phosphate. Orotidine 5'-phosphate + Diphosphate <=> Orotate + 5-Phospho-alpha-D-ribose 1-diphosphate (R01870, EC 2.4.2.10). Catalysed by orotate phosphoribosyltransferase: pyrE (CCA_00132).
UMP => Uridine. UMP + H2O <=> Uridine + Orthophosphate (R00963, EC 3.1.3.5). Catalysed by 5'/3'-nucleotidase: CCA_00519, CCA_00520.
dUMP => dUDP. ATP + dUMP <=> ADP + dUDP (R02098, EC 2.7.4.9). Catalysed by dTMP kinase: tmk.
dUMP => Deoxyuridine. dUMP + H2O <=> Deoxyuridine + Orthophosphate (R02102, EC 3.1.3.5). Catalysed by 5'/3'-nucleotidase: CCA_00519, CCA_00520.
dTMP => Thymidine. dTMP + H2O <=> Thymidine + Orthophosphate (R01569, EC 3.1.3.5). Catalysed by 5'/3'-nucleotidase: CCA_00519, CCA_00520.
dTTP => dTMP. dTTP + H2O <=> dTMP + Diphosphate (R11323, EC 3.6.1.-). Catalysed by nucleoside triphosphate pyrophosphatase: maf (CCA_00314).
UTP => UMP. UTP + H2O <=> UMP + Diphosphate (R00662, EC 3.6.1.-). Catalysed by nucleoside triphosphate pyrophosphatase: maf.
CTP => CMP. CTP + H2O <=> CMP + Diphosphate (R00515, EC 3.6.1.-). Catalysed by nucleoside triphosphate pyrophosphatase: maf.
CMP => Cytidine. CMP + H2O <=> Cytidine + Orthophosphate (R00511, EC 3.1.3.5). Catalysed by 5'/3'-nucleotidase: CCA_00519, CCA_00520.
CMP <=> CDP. ATP + CMP <=> ADP + CDP (R00512, EC 2.7.4.25). Catalysed by CMP/dCMP kinase: cmk (CCA_00174).
dCMP => Deoxycytidine. dCMP + H2O <=> Deoxycytidine + Orthophosphate (R01664, EC 3.1.3.5). Catalysed by 5'/3'-nucleotidase: CCA_00519, CCA_00520.
dCMP <=> dCDP. ATP + dCMP <=> ADP + dCDP (R01665, EC 2.7.4.25). Catalysed by CMP/dCMP kinase: cmk.
2'-Deoxy-5-hydroxymethylcytidine-5'-diphosphate => 2'-Deoxy-5-hydroxymethylcytidine-5'-triphosphate. 2'-Deoxy-5-hydroxymethylcytidine-5'-diphosphate + ATP <=> 2'-Deoxy-5-hydroxymethylcytidine-5'-triphosphate + ADP (R00139, EC 2.7.4.6). Catalysed by nucleoside-diphosphate kinase: ndk.
dCTP => dUTP. dCTP + H2O <=> dUTP + Ammonia (R02325, EC 3.5.4.13). Catalysed by dCTP deaminase: dcd (CCA_00404).
3'-UMP => Uridine. 3'-UMP + H2O <=> Uridine + Orthophosphate (R01877, EC 3.1.3.6). Catalysed by 5'/3'-nucleotidase: CCA_00519, CCA_00520.
3'-CMP => Cytidine. 3'-CMP + H2O <=> Cytidine + Orthophosphate (R02370, EC 3.1.3.6). Catalysed by 5'/3'-nucleotidase: CCA_00519, CCA_00520.

This pathway is Pyrimidine metabolism - Chlamydia caviae.
KEGG pathway cca00240
Class: Metabolism > Nucleotide metabolism

[Modules complete in this genome]
Pyrimidine ribonucleotide biosynthesis, UMP => UDP/UTP,CDP/CTP (M00052)
Deoxyribonucleotide biosynthesis, ADP/GDP/CDP/UDP => dATP/dGTP/dCTP/dUTP (M00053)
